Ligand: COL4A6
Organism: Pan troglodytes

Receptors in cell-cell communication lists:
- ADGRG6: listed by ConnectomeDB2025; inferred from the human pair; PMID 25118328
- DDR1 (Epithelial discoidin domain-containing receptor 1): listed by ConnectomeDB2025; inferred from the human pair; PMID 9659900
- DDR2: listed by ConnectomeDB2025; inferred from the human pair; PMID 9659900
- ITGA2: listed by ConnectomeDB2025; inferred from the human pair; PMID 10381815, 12123670
- ITGB1: listed by ConnectomeDB2025; inferred from the human pair; PMID 10381815, 12123670